Protein translocation > nucleus > nucleocytoplasmic transport > cargo receptor activities > transport karyopherin (PLANTKAP)
Oryza sativa ssp. indica, MapMan bin assignment (PLAZA 5.0)

Identifier: 23.5.1.2.16
Parent bin: Protein translocation > nucleus > nucleocytoplasmic transport > cargo receptor activities

Genes assigned to this bin (1):
- OsR498G1120756600.01
